A KEGG organism pathway
Organism: Corynebacterium suranareeae (Prokaryotes > Bacteria > Actinomycetota > Corynebacterium)
Projected from a reference pathway through KEGG orthologs, so not all of it need apply to this organism.

## Reactions
- UDP-N-acetyl-alpha-D-glucosamine => UDP-N-acetyl-3-(1-carboxyvinyl)-D-glucosamine. Phosphoenolpyruvate + UDP-N-acetyl-alpha-D-glucosamine <=> UDP-N-acetyl-3-(1-carboxyvinyl)-D-glucosamine + Orthophosphate (R00660, EC 2.5.1.7). Catalysed by UDP-N-acetylglucosamine 1-carboxyvinyltransferase: N24_2636.
- UDP-N-acetyl-3-(1-carboxyvinyl)-D-glucosamine => UDP-N-acetylmuramate. UDP-N-acetylmuramate + NAD+ <=> UDP-N-acetyl-3-(1-carboxyvinyl)-D-glucosamine + NADH + H+ (R03191, EC 1.3.1.98). Catalysed by UDP-N-acetylmuramate dehydrogenase: murB (N24_0536).
- UDP-N-acetylmuramate => UDP-N-acetylmuramoyl-L-alanine. ATP + UDP-N-acetylmuramate + L-Alanine <=> ADP + Orthophosphate + UDP-N-acetylmuramoyl-L-alanine (R03193, EC 6.3.2.8). Catalysed by UDP-N-acetylmuramate--alanine ligase: murC (N24_2229).
- UDP-N-acetylmuramoyl-L-alanine => UDP-N-acetylmuramoyl-L-alanyl-D-glutamate. ATP + UDP-N-acetylmuramoyl-L-alanine + D-Glutamate <=> ADP + Orthophosphate + UDP-N-acetylmuramoyl-L-alanyl-D-glutamate (R02783, EC 6.3.2.9). Catalysed by UDP-N-acetylmuramoylalanine--D-glutamate ligase: murD (N24_2232).
- UDP-N-acetylmuramoyl-L-alanyl-gamma-D-glutamyl-L-lysine + D-Alanyl-D-alanine => UDPMurNAc(oyl-L-Ala-D-gamma-Glu-L-Lys-D-Ala-D-Ala). ATP + UDP-N-acetylmuramoyl-L-alanyl-gamma-D-glutamyl-L-lysine + D-Alanyl-D-alanine <=> ADP + Orthophosphate + UDPMurNAc(oyl-L-Ala-D-gamma-Glu-L-Lys-D-Ala-D-Ala) (R04573, EC 6.3.2.10). Catalysed by UDP-N-acetylmuramoyl-tripeptide--D-alanyl-D-alanine ligase: murF (N24_2234).
- UDPMurNAc(oyl-L-Ala-D-gamma-Glu-L-Lys-D-Ala-D-Ala) + di-trans,poly-cis-Undecaprenyl phosphate => MurAc(oyl-L-Ala-D-gamma-Glu-L-Lys-D-Ala-D-Ala)-diphospho-undecaprenol. UDPMurNAc(oyl-L-Ala-D-gamma-Glu-L-Lys-D-Ala-D-Ala) + di-trans,poly-cis-Undecaprenyl phosphate <=> UMP + MurAc(oyl-L-Ala-D-gamma-Glu-L-Lys-D-Ala-D-Ala)-diphospho-undecaprenol (R05629, EC 2.7.8.13). Catalysed by phospho-N-acetylmuramoyl-pentapeptide-transferase: mraY (N24_2233).
- MurAc(oyl-L-Ala-D-gamma-Glu-L-Lys-D-Ala-D-Ala)-diphospho-undecaprenol => Undecaprenyl-diphospho-N-acetylmuramoyl-(N-acetylglucosamine)-L-alanyl-gamma-D-glutamyl-L-lysyl-D-alanyl-D-alanine. MurAc(oyl-L-Ala-D-gamma-Glu-L-Lys-D-Ala-D-Ala)-diphospho-undecaprenol + UDP-N-acetyl-alpha-D-glucosamine <=> Undecaprenyl-diphospho-N-acetylmuramoyl-(N-acetylglucosamine)-L-alanyl-gamma-D-glutamyl-L-lysyl-D-alanyl-D-alanine + UDP (R05662, EC 2.4.1.227). Catalysed by UDP-N-acetylglucosamine--N-acetylmuramyl-(pentapeptide) pyrophosphoryl-undecaprenol N-acetylglucosamine transferase: murG (N24_2230).
- Undecaprenyl-diphospho-N-acetylmuramoyl-(N-acetylglucosamine)-L-alanyl-gamma-D-glutamyl-L-lysyl-D-alanyl-D-alanine => Undecaprenyl-diphospho-N-acetylmuramoyl-(N-acetylglucosamine)-L-alanyl-D-isoglutaminyl-L-lysyl-D-alanyl-D-alanine. ATP + Undecaprenyl-diphospho-N-acetylmuramoyl-(N-acetylglucosamine)-L-alanyl-gamma-D-glutamyl-L-lysyl-D-alanyl-D-alanine + Ammonia <=> ADP + Orthophosphate + Undecaprenyl-diphospho-N-acetylmuramoyl-(N-acetylglucosamine)-L-alanyl-D-isoglutaminyl-L-lysyl-D-alanyl-D-alanine (R05030, EC 6.3.5.13). Catalysed by lipid II isoglutaminyl synthase (glutamine-hydrolysing): cobQ (N24_0364); lipid II isoglutaminyl synthase (glutamine-hydrolysing): murD (N24_0365).
- UDP-N-acetylmuramoyl-L-alanyl-D-glutamate => UDP-N-acetylmuramoyl-L-alanyl-gamma-D-glutamyl-meso-2,6-diaminopimelate. ATP + UDP-N-acetylmuramoyl-L-alanyl-D-glutamate + meso-2,6-Diaminoheptanedioate <=> ADP + Orthophosphate + UDP-N-acetylmuramoyl-L-alanyl-gamma-D-glutamyl-meso-2,6-diaminopimelate (R02788, EC 6.3.2.13). Catalysed by UDP-N-acetylmuramoyl-L-alanyl-D-glutamate--2,6-diaminopimelate ligase: murE (N24_2235).
- UDP-N-acetylmuramoyl-L-alanyl-gamma-D-glutamyl-meso-2,6-diaminopimelate + D-Alanyl-D-alanine => UDP-N-acetylmuramoyl-L-alanyl-D-glutamyl-6-carboxy-L-lysyl-D-alanyl-D-alanine. ATP + UDP-N-acetylmuramoyl-L-alanyl-gamma-D-glutamyl-meso-2,6-diaminopimelate + D-Alanyl-D-alanine <=> ADP + Orthophosphate + UDP-N-acetylmuramoyl-L-alanyl-D-glutamyl-6-carboxy-L-lysyl-D-alanyl-D-alanine (R04617, EC 6.3.2.10). Catalysed by UDP-N-acetylmuramoyl-tripeptide--D-alanyl-D-alanine ligase: murF.
- UDP-N-acetylmuramoyl-L-alanyl-D-glutamyl-6-carboxy-L-lysyl-D-alanyl-D-alanine + di-trans,poly-cis-Undecaprenyl phosphate => Undecaprenyl-diphospho-N-acetylmuramoyl-L-alanyl-D-glutamyl-meso-2,6-diaminopimeloyl-D-alanyl-D-alanine. UDP-N-acetylmuramoyl-L-alanyl-D-glutamyl-6-carboxy-L-lysyl-D-alanyl-D-alanine + di-trans,poly-cis-Undecaprenyl phosphate <=> UMP + Undecaprenyl-diphospho-N-acetylmuramoyl-L-alanyl-D-glutamyl-meso-2,6-diaminopimeloyl-D-alanyl-D-alanine (R05630, EC 2.7.8.13). Catalysed by phospho-N-acetylmuramoyl-pentapeptide-transferase: mraY.
- Undecaprenyl-diphospho-N-acetylmuramoyl-L-alanyl-D-glutamyl-meso-2,6-diaminopimeloyl-D-alanyl-D-alanine => Undecaprenyl-diphospho-N-acetylmuramoyl-(N-acetylglucosamine)-L-alanyl-D-glutamyl-meso-2,6-diaminopimeloyl-D-alanyl-D-alanine. Undecaprenyl-diphospho-N-acetylmuramoyl-L-alanyl-D-glutamyl-meso-2,6-diaminopimeloyl-D-alanyl-D-alanine + UDP-N-acetyl-alpha-D-glucosamine <=> Undecaprenyl-diphospho-N-acetylmuramoyl-(N-acetylglucosamine)-L-alanyl-D-glutamyl-meso-2,6-diaminopimeloyl-D-alanyl-D-alanine + UDP (R05032, EC 2.4.1.227). Catalysed by UDP-N-acetylglucosamine--N-acetylmuramyl-(pentapeptide) pyrophosphoryl-undecaprenol N-acetylglucosamine transferase: murG.
- UDP-N-acetyl-3-(1-carboxyvinyl)-D-glucosamine => UDP-N-acetylmuramate. UDP-N-acetylmuramate + NADP+ <=> UDP-N-acetyl-3-(1-carboxyvinyl)-D-glucosamine + NADPH + H+ (R03192, EC 1.3.1.98). Catalysed by UDP-N-acetylmuramate dehydrogenase: murB.
- D-Alanine <=> D-Alanyl-D-alanine. ATP + 2 D-Alanine <=> ADP + Orthophosphate + D-Alanyl-D-alanine (R01150, EC 6.3.2.4). Catalysed by D-alanine-D-alanine ligase: ddl (N24_1425).
- trans,trans-Farnesyl diphosphate => di-trans,poly-cis-Undecaprenyl diphosphate. trans,trans-Farnesyl diphosphate + 8 Isopentenyl diphosphate <=> di-trans,poly-cis-Undecaprenyl diphosphate + 8 Diphosphate (R06447, EC 2.5.1.31). Catalysed by undecaprenyl diphosphate synthase: N24_2348.
- di-trans,poly-cis-Undecaprenyl diphosphate => di-trans,poly-cis-Undecaprenyl phosphate. di-trans,poly-cis-Undecaprenyl diphosphate + H2O <=> di-trans,poly-cis-Undecaprenyl phosphate + Orthophosphate (R05627, EC 3.6.1.27). Catalysed by undecaprenyl-diphosphatase: uppP (N24_1607); undecaprenyl-diphosphatase: N24_2984.

## Other genes on the map
- ftsI (N24_2236): cell division protein FtsI [K03587; EC 3.4.16.4]
- pbpA (N24_0037): cell division protein FtsI [K05364]
- N24_0814: D-alanyl-D-alanine carboxypeptidase [K07258; EC 3.4.16.4]
- N24_2783: D-alanyl-D-alanine carboxypeptidase [K07259; EC 3.4.16.4, 3.4.21.-]

This pathway is Peptidoglycan biosynthesis - Corynebacterium suranareeae.
KEGG pathway csur00550
Class: Metabolism > Glycan biosynthesis and metabolism

Peptidoglycan is a macromolecule made of long aminosugar strands cross-linked by short peptides. It forms the cell wall in bacteria surrounding the cytoplasmic membrane. The glycan strands are typically comprised of repeating N-acetylglucosamine (GlcNAc) and N-acetylmuramic acid (MurNAc) disaccharides. Each MurNAc is linked to a peptide of three to five amino acid residues. Disaccharide subunits are first assembled on the cytoplasmic side of the bacterial membrane on a polyisoprenoid anchor (lipid I and II). Polymerization of disaccharide subunits by transglycosylases and cross-linking of glycan strands by transpeptidases occur on the other side of the membrane. Bacterial cell wall biosynthesis inhibitors form a major class of antibiotics.
